One carbon pool by folate - Cryptococcus deuterogattii
KEGG pathway cdeu00670
Organism: Cryptococcus deuterogattii (Eukaryotes > Fungi > Basidiomycetes > Tremellomycetes)
The steps and any description are KEGG's general ones. This genome's genes are matched to them by orthology.
Class: Metabolism > Metabolism of cofactors and vitamins

C1-unit interconversion, eukaryotes (module M00141, complete in this genome):
(1) Tetrahydrofolate <=> 5,10-Methylenetetrahydrofolate. 5,10-Methylenetetrahydrofolate + Glycine + H2O <=> Tetrahydrofolate + L-Serine (R00945, EC 2.1.2.1). Catalysed by glycine hydroxymethyltransferase: CNBG_1047.
(2) 5,10-Methylenetetrahydrofolate <=> 5,10-Methenyltetrahydrofolate. 5,10-Methylenetetrahydrofolate + NADP+ <=> 5,10-Methenyltetrahydrofolate + NADPH (R01220, EC 1.5.1.5). Catalysed by methylenetetrahydrofolate dehydrogenase (NADP+) / methenyltetrahydrofolate cyclohydrolase / formyltetrahydrofolate synthetase: CNBG_2078. Alternatively: 5,10-Methylenetetrahydrofolate + NAD+ <=> 5,10-Methenyltetrahydrofolate + NADH (R01218, EC 1.5.1.15). Catalysed by methylenetetrahydrofolate dehydrogenase (NAD+): CNBG_1920.
(3) 5,10-Methenyltetrahydrofolate <=> 10-Formyltetrahydrofolate. 5,10-Methenyltetrahydrofolate + H2O <=> 10-Formyltetrahydrofolate + H+ (R01655, EC 3.5.4.9). Catalysed by methylenetetrahydrofolate dehydrogenase (NADP+) / methenyltetrahydrofolate cyclohydrolase / formyltetrahydrofolate synthetase: CNBG_2078.
(4) 10-Formyltetrahydrofolate <=> Tetrahydrofolate. Tetrahydrofolate + Formate + ATP <=> ADP + Orthophosphate + 10-Formyltetrahydrofolate (R00943, EC 6.3.4.3). Catalysed by methylenetetrahydrofolate dehydrogenase (NADP+) / methenyltetrahydrofolate cyclohydrolase / formyltetrahydrofolate synthetase: CNBG_2078.

Cysteine biosynthesis, homocysteine + serine => cysteine (module M00338, complete in this genome):
(1) L-Serine + L-Homocysteine => L-Cystathionine. L-Serine + L-Homocysteine <=> L-Cystathionine + H2O (R01290, EC 4.2.1.22). Catalysed by cystathionine beta-synthase: CNBG_1291.
(2) L-Cystathionine => L-Cysteine. L-Cystathionine + H2O <=> L-Cysteine + Ammonia + 2-Oxobutanoate (R01001, EC 4.4.1.1). Catalysed by cystathionine gamma-lyase: CNBG_5012.

Methionine degradation (module M00035, partly present):
(1) L-Methionine => S-Adenosyl-L-methionine. Orthophosphate + Diphosphate + S-Adenosyl-L-methionine <=> ATP + L-Methionine + H2O (R00177, EC 2.5.1.6). Catalysed by S-adenosylmethionine synthetase: CNBG_0128, CNBG_1488.
(2) S-Adenosyl-L-methionine => S-Adenosyl-L-homocysteine. Reaction R04858. No gene is listed for this step.
(3) S-Adenosyl-L-homocysteine => L-Homocysteine. S-Adenosyl-L-homocysteine + H2O <=> Adenosine + L-Homocysteine (R00192, EC 3.13.2.1). Catalysed by adenosylhomocysteinase: CNBG_6075.
(4) L-Serine + L-Homocysteine => L-Cystathionine. Reaction R01290 (CNBG_1291), as in step 1 of module M00338.

Further reactions:
  Betaine aldehyde => Betaine. Betaine aldehyde + NAD+ + H2O <=> Betaine + NADH + 2 H+ (R02565, EC 1.2.1.8). Catalysed by aldehyde dehydrogenase family 7 member A1: CNBG_1196.
  Betaine aldehyde => Betaine. Betaine aldehyde + NADP+ + H2O <=> Betaine + NADPH + 2 H+ (R02566, EC 1.2.1.8). Catalysed by aldehyde dehydrogenase family 7 member A1: CNBG_1196.
  Tetrahydrofolate <=> 5,10-Methylenetetrahydrofolate. [Protein]-S8-aminomethyldihydrolipoyllysine + Tetrahydrofolate <=> Dihydrolipoylprotein + 5,10-Methylenetetrahydrofolate + Ammonia (R04125, EC 2.1.2.10). Catalysed by glycine cleavage system T protein (aminomethyltransferase): CNBG_9362.
  5,10-Methylenetetrahydrofolate => 5-Methyltetrahydrofolate. 5-Methyltetrahydrofolate + NADP+ <=> 5,10-Methylenetetrahydrofolate + NADPH + H+ (R01224, EC 1.5.1.53). Catalysed by methylenetetrahydrofolate reductase (NADPH): CNBG_1170, CNBG_9485.
  5,10-Methylenetetrahydrofolate <=> Dihydrofolate. dUMP + 5,10-Methylenetetrahydrofolate <=> Dihydrofolate + dTMP (R02101, EC 2.1.1.45). Catalysed by thymidylate synthase: CNBG_0965.
  Dihydrofolate <=> Tetrahydrofolate. Tetrahydrofolate + NAD+ <=> Dihydrofolate + NADH + H+ (R00936, EC 1.5.1.3). Catalysed by dihydrofolate reductase: CNBG_5605.
  Dihydrofolate <=> Tetrahydrofolate. Tetrahydrofolate + NADP+ <=> Dihydrofolate + NADPH + H+ (R00939, EC 1.5.1.3). Catalysed by dihydrofolate reductase: CNBG_5605.
  5,10-Methenyltetrahydrofolate => Folinic acid. Folinic acid <=> 5,10-Methenyltetrahydrofolate + H2O (R02300, EC 2.1.2.10). Catalysed by glycine cleavage system T protein (aminomethyltransferase): CNBG_9362.
  Folinic acid => 5,10-Methenyltetrahydrofolate. ATP + Folinic acid + H+ <=> ADP + Orthophosphate + 5,10-Methenyltetrahydrofolate (R02301, EC 6.3.3.2). Catalysed by 5-formyltetrahydrofolate cyclo-ligase: CNBG_1363.
  5,10-Methenyltetrahydrofolate => Tetrahydrofolate. 5'-Phosphoribosylglycinamide + 5,10-Methenyltetrahydrofolate + H2O <=> 5'-Phosphoribosyl-N-formylglycinamide + Tetrahydrofolate (R04326, EC 2.1.2.2). Catalysed by phosphoribosylglycinamide formyltransferase: CNBG_3450.
  10-Formyltetrahydrofolate <=> Tetrahydrofolate. 10-Formyltetrahydrofolate + 5'-Phosphoribosylglycinamide <=> Tetrahydrofolate + 5'-Phosphoribosyl-N-formylglycinamide (R04325, EC 2.1.2.2). Catalysed by phosphoribosylglycinamide formyltransferase: CNBG_3450.
  10-Formyltetrahydrofolate <=> Tetrahydrofolate. 10-Formyltetrahydrofolate + 1-(5'-Phosphoribosyl)-5-amino-4-imidazolecarboxamide <=> Tetrahydrofolate + 1-(5'-Phosphoribosyl)-5-formamido-4-imidazolecarboxamide (R04560, EC 2.1.2.3). Catalysed by phosphoribosylaminoimidazolecarboxamide formyltransferase / IMP cyclohydrolase: CNBG_1228.
  L-Homocysteine => L-Methionine. S-Methyl-L-methionine + L-Homocysteine <=> 2 L-Methionine (R11063, EC 2.1.1.10). Catalysed by homocysteine S-methyltransferase: CNBG_5661.
  Folate => Tetrahydrofolate. Tetrahydrofolate + 2 NAD+ <=> Folate + 2 NADH + 2 H+ (R00937, EC 1.5.1.3). Catalysed by dihydrofolate reductase: CNBG_5605.
  Folate => Tetrahydrofolate. Tetrahydrofolate + 2 NADP+ <=> Folate + 2 NADPH + 2 H+ (R00940, EC 1.5.1.3). Catalysed by dihydrofolate reductase: CNBG_5605.
  Folate <=> Dihydrofolate. Dihydrofolate + NAD+ <=> Folate + NADH + H+ (R02235, EC 1.5.1.3). Catalysed by dihydrofolate reductase: CNBG_5605.
  Folate <=> Dihydrofolate. Dihydrofolate + NADP+ <=> Folate + NADPH + H+ (R02236, EC 1.5.1.3). Catalysed by dihydrofolate reductase: CNBG_5605.

Other genes on the map:
  CNBG_3846: glycine dehydrogenase [K00281; EC 1.4.4.2]
  CNBG_5871: dihydrolipoyl dehydrogenase [K00382; EC 1.8.1.4]
  CNBG_5135: glycine cleavage system H protein [K02437]

Modules complete in this genome:
  C1-unit interconversion, eukaryotes (M00141)
  Cysteine biosynthesis, homocysteine + serine => cysteine (M00338)
  Glycine cleavage system (M00621)
